A KEGG organism pathway
Organism: Niallia tiangongensis (Prokaryotes > Bacteria > Bacilli > Niallia)
Projected from a reference pathway through KEGG orthologs, so not all of it need apply to this organism.

Interactions and regulation (reference wiring, genes placed by orthology):
* Key: -> activation, -| inhibition, => induced expression, =| repressed expression, --- binding, -+- dissociation, ..> indirect effect, -/- lost interaction, ... state change.
* ptsP -> AB3U99_08740 [ptsH]/AB3U99_08960 [ptsH] (phosphorylation)
* AB3U99_08740 [ptsH]/AB3U99_08960 [ptsH] -> AB3U99_07115 [crr]; nagE; the complex of AB3U99_01680 [malX] + AB3U99_07115 [crr]; AB3U99_02645 [bglF] group (AB3U99_02645 [bglF], AB3U99_03940 [bglF], AB3U99_21755 [bglF], AB3U99_21805 [bglF]); the complex of treP + AB3U99_07115 [crr]; the complex of celB group (celB, AB3U99_01710 [celB], AB3U99_21440 [celB], AB3U99_23080 [celB]) + AB3U99_01705 [celA] group (AB3U99_01705 [celA], AB3U99_21465 [celA], AB3U99_23085 [celA], AB3U99_23785 [celA]) + AB3U99_21460 [celC] group (AB3U99_21460 [celC], AB3U99_23075 [celC], AB3U99_23120 [celC], AB3U99_23775 [celC]); AB3U99_01945 [cmtB]/AB3U99_01935 [mtlA]; AB3U99_18390 [manXa]; the complex of AB3U99_04210 [gatB] + AB3U99_04220 [gatC] + AB3U99_04215 [gatA]; the complex of AB3U99_18375 [gfrD] + AB3U99_18380 [gfrC]; ptsG; AB3U99_07220 [manP] (phosphorylation)
* AB3U99_07115 [crr] is linked to D-Glucose 6-phosphate (relation type not given)
* AB3U99_18390 [manXa] is linked to D-Mannose 6-phosphate (relation type not given)
* ptsG is linked to D-Glucose 6-phosphate (relation type not given)
* nagE is linked to N-Acetyl-D-glucosamine 6-phosphate (relation type not given)
* The complex of AB3U99_01680 [malX] + AB3U99_07115 [crr] is linked to Maltose 6'-phosphate/D-Glucose 6-phosphate (relation type not given)
* The complex of AB3U99_18375 [gfrD] + AB3U99_18380 [gfrC] is linked to Fructoselysine 6-phosphate/Glucoselysine-6-phosphate (relation type not given)
* AB3U99_02645 [bglF] group is linked to Arbutin 6-phosphate/Salicin 6-phosphate (relation type not given)
* AB3U99_07115 [crr] is linked to Arbutin 6-phosphate/Salicin 6-phosphate/6-Phospho-beta-D-glucosyl-(1,4)-D-glucose (relation type not given)
* AB3U99_07115 [crr] is linked to N-Acetylmuramic acid 6-phosphate (relation type not given)
* The complex of treP + AB3U99_07115 [crr] is linked to alpha,alpha'-Trehalose 6-phosphate (relation type not given)
* The complex of AB3U99_04210 [gatB] + AB3U99_04220 [gatC] + AB3U99_04215 [gatA] is linked to Galactitol 1-phosphate (relation type not given)
* AB3U99_07220 [manP] -> D-Mannose 6-phosphate (phosphorylation)
* AB3U99_01945 [cmtB]/AB3U99_01935 [mtlA] is linked to D-Mannitol 1-phosphate (relation type not given)
* The complex of celB group + AB3U99_01705 [celA] group + AB3U99_21460 [celC] group is linked to N,N'-Diacetylchitobiose 6'-phosphate/6-Phospho-beta-D-glucosyl-(1,4)-D-glucose (relation type not given)
* AB3U99_08740 [ptsH]/AB3U99_08960 [ptsH] -> AB3U99_05280 [fruA]/AB3U99_13225 [fruA]/AB3U99_05275 [fruB] (phosphorylation)
* D-Glucose is linked to AB3U99_07115 [crr] (relation type not given)
* D-Mannose is linked to AB3U99_18390 [manXa] (relation type not given)
* pfkB is linked to beta-D-Fructose 1,6-bisphosphate (relation type not given)
* N-Acetyl-D-glucosamine is linked to nagE (relation type not given)
* Maltose/D-Glucose is linked to the complex of AB3U99_01680 [malX] + AB3U99_07115 [crr] (relation type not given)
* D-Glucose/D-Glucoside is linked to ptsG (relation type not given)
* Fructoselysine/Glucoselysine is linked to the complex of AB3U99_18375 [gfrD] + AB3U99_18380 [gfrC] (relation type not given)
* Arbutin/Salicin is linked to AB3U99_02645 [bglF] group (relation type not given)
* Arbutin/Salicin/Cellobiose is linked to AB3U99_07115 [crr] (relation type not given)
* alpha,alpha-Trehalose is linked to the complex of treP + AB3U99_07115 [crr] (relation type not given)
* N-Acetylmuramate is linked to AB3U99_07115 [crr] (relation type not given)
* Galactitol is linked to the complex of AB3U99_04210 [gatB] + AB3U99_04220 [gatC] + AB3U99_04215 [gatA] (relation type not given)
* Mannitol is linked to AB3U99_01945 [cmtB]/AB3U99_01935 [mtlA] (relation type not given)
* D-Mannose -> AB3U99_07220 [manP] (phosphorylation)
* Cellobiose/Chitobiose is linked to the complex of celB group + AB3U99_01705 [celA] group + AB3U99_21460 [celC] group (relation type not given)

Genes:
* AB3U99_01680: PTS transporter subunit EIIC [K02791; EC 2.7.1.199, 2.7.1.208]
* AB3U99_01705: PTS sugar transporter subunit IIB [K02760; EC 2.7.1.196, 2.7.1.205]
* AB3U99_01710: cellobiose PTS system EIIC component [K02761]
* ptsG (AB3U99_01720): glucose-specific PTS transporter subunit IIBC [K20118; EC 2.7.1.199]
* AB3U99_01935: PTS mannitol transporter subunit IICB [K02800; EC 2.7.1.197]
* AB3U99_01945: PTS sugar transporter subunit IIA [K02798; EC 2.7.1.197]
* AB3U99_02645: beta-glucoside PTS system EIICBA component [K02757; EC 2.7.1.-]
* ptsG (AB3U99_02700): glucose-specific PTS transporter subunit IIBC [K20118; EC 2.7.1.199]
* AB3U99_03940: beta-glucoside PTS system EIICBA component [K02757; EC 2.7.1.-]
* AB3U99_04210: PTS sugar transporter subunit IIB [K02774; EC 2.7.1.200]
* AB3U99_04215: PTS sugar transporter subunit IIA [K02773; EC 2.7.1.200]
* AB3U99_04220: galactitol PTS system EIIC component [K02775]
* AB3U99_05275: PTS sugar transporter subunit IIA [K02768; EC 2.7.1.202]
* AB3U99_05280: PTS fructose transporter subunit IIC [K02770; EC 2.7.1.202]
* nagE (AB3U99_06980): N-acetylglucosamine-specific PTS transporter subunit IIBC [K02804; EC 2.7.1.193]
* AB3U99_07115: sugar PTS system EIIA component [K02777; EC 2.7.1.-]
* AB3U99_07220: fructose-specific PTS transporter subunit EIIC [K25814; EC 2.7.1.191]
* AB3U99_08740: phosphocarrier protein HPr [K02784]
* AB3U99_08960: phosphocarrier protein HPr [K02784]
* ptsP (AB3U99_08965): phosphoenolpyruvate--protein phosphotransferase [K08483; EC 2.7.3.9]
* AB3U99_13225: fructose-specific PTS transporter subunit EIIC [K02770; EC 2.7.1.202]
* pfkB (AB3U99_13230): 1-phosphofructokinase [K00882; EC 2.7.1.56]
* AB3U99_18375: fructoselysine/glucoselysine PTS system EIID component [K19509]
* AB3U99_18380: fructoselysine/glucoselysine PTS system EIIC component [K19508]
* AB3U99_18390: PTS sugar transporter subunit IIA [K02793; EC 2.7.1.191]
* treP (AB3U99_20770): PTS system trehalose-specific EIIBC component [K02819; EC 2.7.1.201]
* AB3U99_21440: cellobiose PTS system EIIC component [K02761]
* AB3U99_21460: PTS lactose\/cellobiose transporter subunit IIA [K02759; EC 2.7.1.196, 2.7.1.205]
* AB3U99_21465: PTS sugar transporter subunit IIB [K02760; EC 2.7.1.196, 2.7.1.205]
* AB3U99_21755: beta-glucoside PTS system EIICBA component [K02757; EC 2.7.1.-]
* AB3U99_21805: beta-glucoside PTS system EIICBA component [K02757; EC 2.7.1.-]
* AB3U99_23075: PTS lactose\/cellobiose transporter subunit IIA [K02759; EC 2.7.1.196, 2.7.1.205]
* AB3U99_23080: cellobiose PTS system EIIC component [K02761]
* AB3U99_23085: PTS sugar transporter subunit IIB [K02760; EC 2.7.1.196, 2.7.1.205]
* AB3U99_23120: PTS lactose\/cellobiose transporter subunit IIA [K02759; EC 2.7.1.196, 2.7.1.205]
* treP (AB3U99_23240): PTS system trehalose-specific EIIBC component [K02819; EC 2.7.1.201]
* AB3U99_23775: PTS lactose\/cellobiose transporter subunit IIA [K02759; EC 2.7.1.196, 2.7.1.205]
* celB (AB3U99_23780): PTS cellobiose transporter subunit IIC [K02761]
* AB3U99_23785: PTS sugar transporter subunit IIB [K02760; EC 2.7.1.196, 2.7.1.205]

Compounds on the reference map, across all species:
Pyruvate; D-Glucose; Ascorbate; Phosphoenolpyruvate; Sucrose; D-Glucose 6-phosphate; D-Fructose; D-Galactose; N-Acetyl-D-glucosamine; D-Mannose; Cellobiose; Maltose; Lactose; D-Mannose 6-phosphate; D-Glucosamine; D-Glucosamine 6-phosphate; D-Fructose 1,6-bisphosphate; N-Acetyl-D-glucosamine 6-phosphate; Mannitol; D-Mannitol 1-phosphate; alpha,alpha'-Trehalose 6-phosphate; Nitrogen; D-Sorbitol; alpha,alpha-Trehalose; D-Fructose 1-phosphate; Sorbitol 6-phosphate; D-Galactose 6-phosphate; N-Acetyl-D-galactosamine; Salicin; Sorbose; Chitobiose; Galactitol; D-Glucoside; D-Galactosamine; N-Acetylmuramate; Sorbose 1-phosphate; Maltose 6'-phosphate; 2-Amino-2-deoxy-D-gluconate; 6-Phospho-beta-D-glucosyl-(1,4)-D-glucose; Lactose 6'-phosphate; Arbutin; Arbutin 6-phosphate; Salicin 6-phosphate; Galactitol 1-phosphate; N-Acetyl-D-galactosamine 6-phosphate; D-Galactosamine 6-phosphate; 2-O-(alpha-D-Mannosyl)-D-glycerate; L-Ascorbate 6-phosphate; Fructoselysine; Fructoselysine 6-phosphate; Sucrose 6-phosphate; N-Acetylmuramic acid 6-phosphate; 2-O-(6-Phospho-alpha-mannosyl)-D-glycerate; D-Glucosaminate-6-phosphate; Glucoselysine; Glucoselysine-6-phosphate; N,N'-Diacetylchitobiose 6'-phosphate

Name of this pathway: Phosphotransferase system (PTS) - Niallia tiangongensis
KEGG pathway ntgc02060
Class: Environmental Information Processing > Membrane transport

The phosphoenolpyruvate (PEP)-dependent phosphotransferase system (PTS) is a major mechanism used by bacteria for uptake of carbohydrates, particularly hexoses, hexitols, and disaccharides, where the source of energy is from PEP. The PTS consists of two general components, enzyme I (EI) and histidine phosphocarrier protein (HPr), and of membrane-bound sugar specific permeases (enzymes II). Each enzyme II (EII) complex consists of one or two hydrophobic integral membrane domains (domains C and D) and two hydrophilic domains (domains A and B). EII complexes may exist as distinct proteins or as a single multidomain protein. The PTS catalyzes the uptake of carbohydrates and their conversion into their respective phosphoesters during transport. There are four successive phosphoryl transfers in the PTS. Initial autophosphorylation of EI, using PEP as a substrate, is followed by transfer of the phosphoryl group from EI to HPr. EIIA catalyzes the self-phosphoryl transfer from HPr after which the phosphoryl group is transferred to histidine or cysteine residues of EIIB. The sugar is transported through the membrane-bound EIIC and is phosphorylated by the appropriate sugar-specific EIIB.

Related pathways:
* Fructose and mannose metabolism
